MapMan bin: Chromatin organisation
Species: Elaeis guineensis
Database: MapMan bin assignment (PLAZA 5.0)
Identifier: 12
Child terms with annotated genes: Chromatin organisation > chromatin structure (77); Chromatin organisation > histone chaperone activities (31); Chromatin organisation > post-translational histone modification (202); Chromatin organisation > nucleosome remodeling (88); Chromatin organisation > DNA methylation (68); Chromatin organisation > organelle machinery (6)

Chromatin organisation > chromatin structure (77):
p5.00_sc00002_p0403, p5.00_sc00010_p0181, p5.00_sc00099_p0085, p5.00_sc00296_p0005, p5.00_sc00017_p0003, p5.00_sc00014_p0226, p5.00_sc00031_p0064, p5.00_sc00053_p0058, p5.00_sc00124_p0022, p5.00_sc00213_p0032, p5.00_sc00261_p0001, p5.00_sc00048_p0077, p5.00_sc00017_p0015, p5.00_sc00043_p0038, p5.00_sc00296_p0003, p5.00_sc00053_p0059, p5.00_sc00016_p0064, p5.00_sc00099_p0129, p5.00_sc00001_p0330, p5.00_sc00024_p0084, p5.00_sc00254_p0009, p5.00_sc00099_p0077, p5.00_sc00016_p0062, p5.00_sc00069_p0167, p5.00_sc00020_p0068,
p5.00_sc00037_p0147, p5.00_sc00001_p0953, p5.00_sc00099_p0083, p5.00_sc00309_p0010, p5.00_sc00069_p0117, p5.00_sc00020_p0070, p5.00_sc00014_p0132, p5.00_sc00220_p0048, p5.00_sc00234_p0004, p5.00_sc00187_p0015, p5.00_sc00270_p0014, p5.00_sc01504_p0001, p5.00_sc00048_p0076, p5.00_sc00074_p0020, p5.00_sc00046_p0027, p5.00_sc36702_p0001, p5.00_sc00052_p0015, p5.00_sc00270_p0015, p5.00_sc00099_p0128, p5.00_sc00113_p0018, p5.00_sc00152_p0023, p5.00_sc00040_p0036, p5.00_sc00084_p0012, p5.00_sc00173_p0029, p5.00_sc00074_p0021,
p5.00_sc00553_p0001, p5.00_sc00017_p0106, p5.00_sc00410_p0005, p5.00_sc00003_p0073, p5.00_sc12890_p0001, p5.00_sc00069_p0112, p5.00_sc00001_p0530, p5.00_sc00708_p0001, p5.00_sc00005_p0204, p5.00_sc00001_p0532, p5.00_sc00002_p0405, p5.00_sc00073_p0075, p5.00_sc00009_p0157, p5.00_sc00173_p0028, p5.00_sc00005_p0206, p5.00_sc00003_p0071, p5.00_sc00042_p0080, p5.00_sc00054_p0124, p5.00_sc00096_p0089, p5.00_sc00160_p0009, p5.00_sc00410_p0004, p5.00_sc00309_p0009, p5.00_sc10220_p0001, p5.00_sc00084_p0011, p5.00_sc00014_p0191,
p5.00_sc00049_p0121, p5.00_sc00042_p0079

Chromatin organisation > histone chaperone activities (31):
- p5.00_sc00018_p0186
- p5.00_sc00010_p0066
- p5.00_sc00027_p0088
- p5.00_sc00104_p0086
- p5.00_sc00161_p0023
- p5.00_sc00028_p0056
- p5.00_sc00018_p0170
- p5.00_sc00054_p0114
- p5.00_sc00051_p0095
- p5.00_sc00061_p0040
- p5.00_sc00276_p0010
- p5.00_sc00211_p0007
- p5.00_sc00149_p0005
- p5.00_sc00136_p0018
- p5.00_sc00039_p0095
- p5.00_sc00039_p0140
- p5.00_sc00049_p0017
- p5.00_sc00243_p0004
- p5.00_sc00001_p0047
- p5.00_sc00030_p0032
- p5.00_sc00010_p0201
- p5.00_sc00014_p0092
- p5.00_sc00028_p0075
- p5.00_sc00039_p0121
- p5.00_sc00570_p0002
- p5.00_sc01236_p0001
- p5.00_sc00027_p0089
- p5.00_sc00008_p0162
- p5.00_sc00060_p0068
- p5.00_sc00006_p0141
- p5.00_sc00035_p0051

Chromatin organisation > post-translational histone modification (202):
p5.00_sc00036_p0145, p5.00_sc00016_p0059, p5.00_sc00048_p0035, p5.00_sc00017_p0091, p5.00_sc00116_p0081, p5.00_sc00174_p0032, p5.00_sc00113_p0071, p5.00_sc00018_p0103, p5.00_sc00022_p0024, p5.00_sc00027_p0031, p5.00_sc00065_p0107, p5.00_sc00072_p0046, p5.00_sc00002_p0061, p5.00_sc00012_p0021, p5.00_sc00036_p0141, p5.00_sc00087_p0053, p5.00_sc00116_p0082, p5.00_sc00037_p0145, p5.00_sc00247_p0012, p5.00_sc00259_p0011, p5.00_sc00246_p0017, p5.00_sc00085_p0021, p5.00_sc00356_p0021, p5.00_sc00015_p0044, p5.00_sc01192_p0001,
p5.00_sc00040_p0046, p5.00_sc00010_p0168, p5.00_sc00033_p0019, p5.00_sc00019_p0260, p5.00_sc00133_p0042, p5.00_sc00001_p0421, p5.00_sc00005_p0058, p5.00_sc00109_p0016, p5.00_sc00284_p0011, p5.00_sc00042_p0088, p5.00_sc00119_p0009, p5.00_sc00061_p0039, p5.00_sc00224_p0009, p5.00_sc00034_p0085, p5.00_sc00161_p0010, p5.00_sc00045_p0121, p5.00_sc00008_p0277, p5.00_sc00010_p0075, p5.00_sc00006_p0195, p5.00_sc00061_p0009, p5.00_sc00017_p0090, p5.00_sc00033_p0030, p5.00_sc00039_p0102, p5.00_sc00222_p0004, p5.00_sc00345_p0001,
p5.00_sc00212_p0006, p5.00_sc00008_p0161, p5.00_sc00004_p0014, p5.00_sc00645_p0001, p5.00_sc01094_p0001, p5.00_sc00019_p0258, p5.00_sc01232_p0003, p5.00_sc00060_p0025, p5.00_sc00121_p0057, p5.00_sc00005_p0074, p5.00_sc00161_p0023, p5.00_sc00050_p0138, p5.00_sc00026_p0002, p5.00_sc00357_p0002, p5.00_sc00019_p0159, p5.00_sc00003_p0097, p5.00_sc00106_p0008, p5.00_sc00120_p0005, p5.00_sc04542_p0001, p5.00_sc00003_p0191, p5.00_sc00169_p0011, p5.00_sc00080_p0112, p5.00_sc00134_p0054, p5.00_sc00079_p0017, p5.00_sc00310_p0021,
p5.00_sc00001_p0149, p5.00_sc00113_p0068, p5.00_sc00031_p0141, p5.00_sc00040_p0047, p5.00_sc00008_p0131, p5.00_sc00131_p0017, p5.00_sc00127_p0058, p5.00_sc00001_p0055, p5.00_sc00154_p0040, p5.00_sc00017_p0209, p5.00_sc00097_p0038, p5.00_sc00134_p0068, p5.00_sc00182_p0011, p5.00_sc00076_p0026, p5.00_sc00086_p0038, p5.00_sc00021_p0057, p5.00_sc00845_p0003, p5.00_sc00076_p0090, p5.00_sc00083_p0030, p5.00_sc00003_p0183, p5.00_sc00033_p0210, p5.00_sc00129_p0007, p5.00_sc00076_p0039, p5.00_sc00009_p0233, p5.00_sc00083_p0065,
p5.00_sc00045_p0096, p5.00_sc00296_p0006, p5.00_sc00103_p0071, p5.00_sc00100_p0001, p5.00_sc00777_p0001, p5.00_sc00130_p0058, p5.00_sc00061_p0049, p5.00_sc00007_p0100, p5.00_sc00011_p0021, p5.00_sc01373_p0002, p5.00_sc00201_p0007, p5.00_sc00456_p0006, p5.00_sc00198_p0018, p5.00_sc00038_p0002, p5.00_sc00055_p0061, p5.00_sc00044_p0126, p5.00_sc00173_p0004, p5.00_sc00021_p0016, p5.00_sc00302_p0004, p5.00_sc00170_p0042, p5.00_sc00026_p0022, p5.00_sc00033_p0122, p5.00_sc00021_p0056, p5.00_sc00366_p0005, p5.00_sc00002_p0315,
p5.00_sc00096_p0081, p5.00_sc00246_p0016, p5.00_sc00037_p0094, p5.00_sc00020_p0161, p5.00_sc00033_p0241, p5.00_sc00056_p0034, p5.00_sc00345_p0002, p5.00_sc00004_p0177, p5.00_sc00118_p0066, p5.00_sc00001_p0012, p5.00_sc00145_p0011, p5.00_sc00039_p0047, p5.00_sc00606_p0003, p5.00_sc00047_p0055, p5.00_sc00004_p0092, p5.00_sc00071_p0086, p5.00_sc00049_p0104, p5.00_sc00043_p0018, p5.00_sc00042_p0011, p5.00_sc01292_p0001, p5.00_sc00199_p0017, p5.00_sc00111_p0004, p5.00_sc00866_p0003, p5.00_sc00487_p0006, p5.00_sc00036_p0102,
p5.00_sc00356_p0008, p5.00_sc00414_p0005, p5.00_sc00062_p0035, p5.00_sc00273_p0015, p5.00_sc00008_p0092, p5.00_sc00126_p0022, p5.00_sc00019_p0121, p5.00_sc00018_p0205, p5.00_sc00320_p0003, p5.00_sc00038_p0003, p5.00_sc00669_p0001, p5.00_sc00037_p0006, p5.00_sc00071_p0074, p5.00_sc00038_p0017, p5.00_sc00302_p0005, p5.00_sc00074_p0086, p5.00_sc00166_p0061, p5.00_sc00028_p0105, p5.00_sc00193_p0013, p5.00_sc00010_p0066, p5.00_sc00008_p0175, p5.00_sc00133_p0055, p5.00_sc00456_p0007, p5.00_sc00008_p0100, p5.00_sc00188_p0013,
p5.00_sc00080_p0034, p5.00_sc00155_p0004, p5.00_sc00088_p0007, p5.00_sc00045_p0114, p5.00_sc00063_p0070, p5.00_sc00154_p0015, p5.00_sc00074_p0040, p5.00_sc00793_p0001, p5.00_sc00106_p0007, p5.00_sc00342_p0005, p5.00_sc00435_p0004, p5.00_sc00017_p0210, p5.00_sc00059_p0047, p5.00_sc00116_p0031, p5.00_sc00004_p0429, p5.00_sc00591_p0002, p5.00_sc00018_p0141, p5.00_sc00054_p0145, p5.00_sc00127_p0002, p5.00_sc00054_p0077, p5.00_sc00212_p0005, p5.00_sc00135_p0010, p5.00_sc00054_p0076, p5.00_sc00096_p0029, p5.00_sc00075_p0013,
p5.00_sc00001_p0297, p5.00_sc00036_p0182

Chromatin organisation > nucleosome remodeling (88):
p5.00_sc00001_p0514, p5.00_sc00001_p0810, p5.00_sc00002_p0211, p5.00_sc00003_p0097, p5.00_sc00003_p0253, p5.00_sc00004_p0032, p5.00_sc00004_p0292, p5.00_sc00004_p0359, p5.00_sc00007_p0111, p5.00_sc00007_p0153, p5.00_sc00007_p0266, p5.00_sc00009_p0102, p5.00_sc00010_p0182, p5.00_sc00011_p0012, p5.00_sc00011_p0013, p5.00_sc00012_p0014, p5.00_sc00012_p0207, p5.00_sc00014_p0092, p5.00_sc00014_p0186, p5.00_sc00015_p0009, p5.00_sc00017_p0091, p5.00_sc00017_p0300, p5.00_sc00020_p0201, p5.00_sc00020_p0214, p5.00_sc00021_p0030,
p5.00_sc00023_p0069, p5.00_sc00023_p0081, p5.00_sc00025_p0098, p5.00_sc00026_p0027, p5.00_sc00027_p0006, p5.00_sc00027_p0020, p5.00_sc00027_p0116, p5.00_sc00032_p0056, p5.00_sc00032_p0076, p5.00_sc00032_p0109, p5.00_sc00033_p0235, p5.00_sc00034_p0029, p5.00_sc00035_p0135, p5.00_sc00036_p0038, p5.00_sc00038_p0056, p5.00_sc00039_p0045, p5.00_sc00045_p0052, p5.00_sc00045_p0139, p5.00_sc00057_p0019, p5.00_sc00060_p0102, p5.00_sc00064_p0039, p5.00_sc00065_p0045, p5.00_sc00069_p0041, p5.00_sc00071_p0071, p5.00_sc00073_p0058,
p5.00_sc00076_p0071, p5.00_sc00079_p0010, p5.00_sc00082_p0024, p5.00_sc00083_p0086, p5.00_sc00085_p0016, p5.00_sc00096_p0017, p5.00_sc00096_p0078, p5.00_sc00098_p0018, p5.00_sc00104_p0054, p5.00_sc00106_p0007, p5.00_sc00107_p0016, p5.00_sc00118_p0067, p5.00_sc00123_p0072, p5.00_sc00125_p0027, p5.00_sc00136_p0032, p5.00_sc00151_p0037, p5.00_sc00158_p0025, p5.00_sc00169_p0011, p5.00_sc00171_p0015, p5.00_sc00193_p0020, p5.00_sc00196_p0008, p5.00_sc00227_p0003, p5.00_sc00227_p0027, p5.00_sc00228_p0001, p5.00_sc00229_p0022,
p5.00_sc00254_p0032, p5.00_sc00262_p0008, p5.00_sc00307_p0012, p5.00_sc00339_p0008, p5.00_sc00487_p0001, p5.00_sc00667_p0001, p5.00_sc00833_p0001, p5.00_sc00866_p0003, p5.00_sc01056_p0001, p5.00_sc01170_p0003, p5.00_sc01216_p0002, p5.00_sc10340_p0001, p5.00_sc21233_p0001

Chromatin organisation > DNA methylation (68):
p5.00_sc00109_p0041 p5.00_sc02475_p0001 p5.00_sc00001_p0478 p5.00_sc00231_p0023 p5.00_sc00211_p0032 p5.00_sc00020_p0191 p5.00_sc00180_p0017 p5.00_sc00058_p0118 p5.00_sc00109_p0051 p5.00_sc00009_p0006 p5.00_sc00003_p0025 p5.00_sc00065_p0036 p5.00_sc00002_p0277 p5.00_sc00008_p0107 p5.00_sc00352_p0001 p5.00_sc00045_p0034 p5.00_sc00005_p0288 p5.00_sc00027_p0059 p5.00_sc09274_p0001 p5.00_sc00655_p0004 p5.00_sc00263_p0020 p5.00_sc00069_p0061 p5.00_sc00541_p0002 p5.00_sc00094_p0064 p5.00_sc00072_p0048
p5.00_sc00367_p0005 p5.00_sc00003_p0278 p5.00_sc00199_p0009 p5.00_sc00084_p0116 p5.00_sc00127_p0056 p5.00_sc02475_p0002 p5.00_sc00140_p0014 p5.00_sc00241_p0002 p5.00_sc01584_p0001 p5.00_sc00057_p0087 p5.00_sc00076_p0117 p5.00_sc00367_p0007 p5.00_sc00138_p0017 p5.00_sc00026_p0018 p5.00_sc00162_p0016 p5.00_sc00068_p0103 p5.00_sc00012_p0022 p5.00_sc00537_p0005 p5.00_sc00367_p0006 p5.00_sc00036_p0037 p5.00_sc03557_p0001 p5.00_sc00001_p0912 p5.00_sc00211_p0033 p5.00_sc00074_p0052 p5.00_sc00005_p0131
p5.00_sc01041_p0002 p5.00_sc00072_p0070 p5.00_sc00051_p0011 p5.00_sc00481_p0009 p5.00_sc00069_p0060 p5.00_sc00008_p0205 p5.00_sc00133_p0051 p5.00_sc00031_p0088 p5.00_sc00099_p0039 p5.00_sc00034_p0042 p5.00_sc00074_p0073 p5.00_sc00043_p0074 p5.00_sc00077_p0037 p5.00_sc01704_p0001 p5.00_sc00010_p0112 p5.00_sc00112_p0030 p5.00_sc00019_p0241 p5.00_sc00016_p0213

Chromatin organisation > organelle machinery (6):
p5.00_sc00004_p0151, p5.00_sc00009_p0210, p5.00_sc00097_p0052, p5.00_sc00115_p0013, p5.00_sc00155_p0008, p5.00_sc00941_p0002
